Organism: Cytospora leucostoma. Proteins placed by automatic annotation (unreviewed entries).

Sub-pathway: L-homoserine from L-aspartate
Step 2 of 3: aspartate-semialdehyde dehydrogenase (EC 1.2.1.11). Genes: VPNG_03597 (A0A423XCZ4)
  L-aspartate 4-semialdehyde + phosphate + NADP(+) = 4-phospho-L-aspartate + NADPH + H(+) [RHEA:24284]
Step 3 of 3: homoserine dehydrogenase (EC 1.1.1.3). Genes: VPNG_09004 (A0A423W044)
  L-homoserine + NADP(+) = L-aspartate 4-semialdehyde + NADPH + H(+) [RHEA:15761]

Not placed at a step:
Other members. Genes: VPNG_07880 (A0A423WGS9)

Pathway: L-methionine biosynthesis via de novo pathway (amino-acid biosynthesis) in Cytospora leucostoma.
